Organism: Clostridium grantii DSM 8605. Proteins placed by automatic annotation (unreviewed entries).

Sub-pathway: chorismate from D-erythrose 4-phosphate and phosphoenolpyruvate
Step 2 of 7: 3-dehydroquinate synthase (EC 4.2.3.4). Genes: aroB (SAMN02745207_02972, A0A1M5WKU7)
  7-phospho-2-dehydro-3-deoxy-D-arabino-heptonate = 3-dehydroquinate + phosphate [RHEA:21968]
Step 3 of 7: 3-dehydroquinate dehydratase (EC 4.2.1.10). Genes: aroQ (SAMN02745207_02979, A0A1M5WLJ0)
  3-dehydroquinate = 3-dehydroshikimate + H2O [RHEA:21096]
Step 4 of 7: shikimate dehydrogenase (NADP(+)) (EC 1.1.1.25). Genes: aroE (SAMN02745207_02977, A0A1M5WLC1)
  shikimate + NADP(+) = 3-dehydroshikimate + NADPH + H(+) [RHEA:17737]
Step 5 of 7: shikimate kinase (EC 2.7.1.71). Genes: aroK (SAMN02745207_02978, A0A1M5WLC5)
  shikimate + ATP = 3-phosphoshikimate + ADP + H(+) [RHEA:13121]
Step 6 of 7: 3-phosphoshikimate 1-carboxyvinyltransferase (EC 2.5.1.19). Genes: aroA (SAMN02745207_02973, A0A1M5WL44)
  3-phosphoshikimate + phosphoenolpyruvate = 5-O-(1-carboxyvinyl)-3-phosphoshikimate + phosphate [RHEA:21256]
Step 7 of 7: chorismate synthase (EC 4.2.3.5). Genes: aroC (SAMN02745207_02974, A0A1M5WM08)
  5-O-(1-carboxyvinyl)-3-phosphoshikimate = chorismate + phosphate [RHEA:21020]

Pathway: chorismate biosynthesis (metabolic intermediate biosynthesis) in Clostridium grantii DSM 8605.
